Organism: Rattus norvegicus (translated from human by orthology)
Evidence: text mining, prediction, high-throughput screens or automatic expansion of pathway diagrams; not curated as such by hand

Text-mined or predicted regulation:
- Transcription factors without a cited paper, each regulates transcription of [this gene product]: A0A8I5ZMQ8 [ARACNe-GTEx, PAZAR, DoRothEA confidence D]; Ets1, Hnf4a [PAZAR, DoRothEA confidence D]

Target: A0A8I6A5Q5
Identifier: A0A8I6A5Q5